A KEGG organism pathway
Organism: Corynebacterium pseudokroppenstedtii (Prokaryotes > Bacteria > Actinomycetota > Corynebacterium)
Derived from the reference map by orthology, which does not show that the pathway is active here.
Only part of this genome's gene assignments is listed here.

Reactions
- Succinate + Quinone => Fumarate + Hydroquinone. Quinone + Succinate <=> Hydroquinone + Fumarate (R02164, EC 1.3.5.1). Catalysed by succinate dehydrogenase flavoprotein subunit: Q0N40_10020.

Other genes on the map
- Q0N40_02610: cytochrome ubiquinol oxidase subunit I [K00425; EC 7.1.1.7]
- cydB (Q0N40_02615): cytochrome bd ubiquinol oxidase subunit II [K00426; EC 7.1.1.7]
- atpB (Q0N40_06720): F-type H+-transporting ATPase subunit a [K02108]
- Q0N40_06710: F0F1 ATP synthase subunit B [K02109]
- atpA (Q0N40_06700): F-type H+/Na+-transporting ATPase subunit alpha [K02111; EC 7.1.2.2, 7.2.2.1]
- atpD (Q0N40_06690): F-type H+/Na+-transporting ATPase subunit beta [K02112; EC 7.1.2.2, 7.2.2.1]
- ctaD (Q0N40_07625): cytochrome c oxidase subunit I [K02274; EC 7.1.1.9]
- coxB (Q0N40_03870): cytochrome c oxidase subunit II [K02275; EC 7.1.1.9]
- Q0N40_03895: ubiquinol-cytochrome c reductase iron-sulfur subunit [K03890; EC 7.1.1.8]
- ppk2 (Q0N40_03005): polyphosphate kinase [K22468; EC 2.7.4.34]
- ppk2 (Q0N40_08495): polyphosphate kinase [K22468; EC 2.7.4.34]

This pathway is Oxidative phosphorylation - Corynebacterium pseudokroppenstedtii.
KEGG pathway cpsk00190
Class: Metabolism > Energy metabolism

Modules complete in this genome
- Cytochrome bc1 complex respiratory unit (M00151)
- Cytochrome c oxidase, prokaryotes (M00155)
- F-type ATPase, prokaryotes and chloroplasts (M00157)
